Oxidative phosphorylation in Cardiobacterium valvarum

Class: Energy metabolism. Proteins placed by automatic annotation (unreviewed entries).

Member: cytochrome-c oxidase (EC 7.1.1.9). Genes: norB_2 (NCTC13294_01968, A0A381EC66)
  4 Fe(II)-[cytochrome c] + O2 + 8 H(+)(in) = 4 Fe(III)-[cytochrome c] + 2 H2O + 4 H(+)(out) [RHEA:11436]
Other members. Genes: ccoP (NCTC13294_01971, A0A381EC75)
